MapMan bin: Chromatin organisation > post-translational histone modification > PRC1 bifunctional histone ubiquitination and methylation reader complex > associated factors > methylation reader (SHL/EBS)
Species: Actinidia chinensis
Database: MapMan bin assignment (PLAZA 5.0)
Identifier: 12.3.6.2.1
Parent bin: Chromatin organisation > post-translational histone modification > PRC1 bifunctional histone ubiquitination and methylation reader complex > associated factors

Genes assigned to this bin (6):
Actinidia10805, Actinidia03598, Actinidia26882, Actinidia00559, Actinidia02335, Actinidia11753
